# Spiroplasma melliferum AS576

Carbohydrate-active enzymes of this genome, by CAZy family (locus or protein name [GenBank protein]).
Taxonomy ID: 2134
Lineage: cellular organisms; Bacteria; Bacillati; Mycoplasmatota; Mollicutes; Entomoplasmatales; Spiroplasmataceae; Spiroplasma
Glycoside Hydrolases (GH) in 4 proteins; GlycosylTransferases (GT) in 1 proteins; Carbohydrate Esterases (CE) in 2 proteins

GH1 (1): SRED_001792 [QCO23329.1]
GH13 (1): SRED_002075 [QCO23604.1]
GH18 (1): SRED_002270 (fragment) [QCO23796.1]
GHnc (1): SRED_001818 [QCO23351.1]
GTnc (1): SRED_001992 [QCO23523.1]
CE4 (1): SRED_002986 [QCO24489.1]
CE9 (1): SRED_002749 [QCO24261.1]